One subsystem of EMBL GEMs Monashia flava MUSC 78, a genome-scale metabolic model of Monashia flava MUSC 78: 16 reactions and 12 genes.
The model file names no subsystems; reactions are grouped by the subsystem or pathway that their identifiers have in BiGG, VMH, KEGG or MetaCyc, so a group may be only a fragment of its pathway.

reaction | equation | compartment | EC | gene rule | PMID
3-hydroxyisobutyryl-CoA hydrolase | H2O + (S)-3-Hydroxyisobutyryl-CoA → CoA + H+ + 3-Hydroxy-2-methylpropanoate | cytosol | 3.1.2.4 | - | -
3-hydroxyisobutyrate dehydrogenase | NAD+ + 3-Hydroxy-2-methylpropanoate → H+ + NADH + (S)-Methylmalonate semialdehyde | cytosol | 1.1.1.35 | - | -
2-aceto-2-hydroxybutanoate synthase | 2-Oxobutanoate + H+ + Pyruvate → (S)-2-Aceto-2-hydroxybutanoate + CO2 | cytosol | 2.2.1.6 | - | -
Ketol-acid reductoisomerase (2-Acetolactate) | (S)-2-Aceto-2-hydroxybutanoate + H+ + NADPH ⇌ (R)-2,3-Dihydroxy-3-methylpentanoate + NADP+ | cytosol | 1.1.1.86 | WP_076259908.1 | -
Acetolactate synthase | H+ + 2 Pyruvate → (S)-2-Acetolactate + CO2 | cytosol | 2.2.1.6 | WP_076259910.1 and WP_076259912.1 | -
Ketol-acid reductoisomerase (2,3-dihydroxy-3-methylbutanoate) | (R)-2,3-Dihydroxy-3-methylbutanoate + NADP+ ⇌ (S)-2-Acetolactate + H+ + NADPH | cytosol | 1.1.1.86 | WP_076259908.1 | -
Acyl CoA dehydrogenase  isobutyryl CoA | O2 + 2 Isobutyryl-CoA → 2 H2O + 2 2-Methylprop-2-enoyl-CoA | cytosol | 1.3.99.2 | WP_076259367.1 | -
Dihydroxy-acid dehydratase (2,3-dihydroxy-3-methylbutanoate) | (R)-2,3-Dihydroxy-3-methylbutanoate → 3-Methyl-2-oxobutanoate + H2O | cytosol | 4.2.1.9 | WP_076259983.1 | -
2-isopropylmalate synthase | 3-Methyl-2-oxobutanoate + Acetyl-CoA + H2O → 3-Carboxy-3-hydroxy-4-methylpentanoate + CoA + H+ | cytosol | 2.3.3.13 | WP_076259980.1 or WP_076260992.1 | -
2-isopropylmalate hydratase | 2-Isopropylmaleate + H2O ⇌ 3-Carboxy-3-hydroxy-4-methylpentanoate | cytosol | 4.2.1.33 | WP_076259866.1 and WP_076259868.1 | -
Valine transaminase | 2-Oxoglutarate + L-Valine ⇌ 3-Methyl-2-oxobutanoate + L-Glutamate | cytosol | 2.6.1.6 | WP_076259899.1 | -
Isoleucine transaminase | 2-Oxoglutarate + L-Isoleucine ⇌ (S)-3-Methyl-2-oxopentanoate + L-Glutamate | cytosol | 2.6.1.42 | WP_076259899.1 | -
Leucine transaminase | 2-Oxoglutarate + L-Leucine ⇌ 4-Methyl-2-oxopentanoate + L-Glutamate | cytosol | 2.6.1.67 | WP_076259899.1 | -
3-isopropylmalate dehydrogenase | 3-Carboxy-2-hydroxy-4-methylpentanoate + NAD+ → 3-Carboxy-4-methyl-2-oxopentanoate + H+ + NADH | cytosol | 1.1.1.85 | WP_076258560.1 or WP_076259901.1 | -
2-Oxo-4-methyl-3-carboxypentanoate decarboxylation | 3-Carboxy-4-methyl-2-oxopentanoate + H+ → 4-Methyl-2-oxopentanoate + CO2 | cytosol | 1.1.1.85 | none (spontaneous) | -
3-isopropylmalate dehydratase | 3-Carboxy-2-hydroxy-4-methylpentanoate ⇌ 2-Isopropylmaleate + H2O | cytosol | 4.2.1.33 | WP_076259866.1 and WP_076259868.1 | -

Genes: WP_076259910.1, WP_076259912.1, WP_076259367.1, WP_076259983.1, WP_076259899.1, WP_076258560.1, WP_076259901.1, WP_076259866.1, WP_076259868.1, WP_076259980.1, WP_076260992.1, WP_076259908.1

Subsystem: Valine, leucine, and isoleucine metabolism